Pathway: Bacterial secretion system - Streptococcus nidrosiense
KEGG pathway snid03070
Organism: Streptococcus nidrosiense (Prokaryotes > Bacteria > Bacilli > Streptococcus)
Projected from a reference pathway through KEGG orthologs, so not all of it need apply to this organism.
Only part of this genome's gene assignments is listed here.
Class: Environmental Information Processing > Membrane transport

[Genes]
  secA2 (AAFQ93_03000): preprotein translocase subunit SecA [K03070; EC 7.4.2.8]
  secA (AAFQ93_03470): preprotein translocase subunit SecA [K03070; EC 7.4.2.8]
  secE (AAFQ93_00080): preprotein translocase subunit SecE [K03073]
  secG (AAFQ93_05900): preprotein translocase subunit SecG [K03075]
  secY (AAFQ93_02440): preprotein translocase subunit SecY [K03076]
  secY2 (AAFQ93_02980): preprotein translocase subunit SecY [K03076]
  ffh (AAFQ93_05685): signal recognition particle subunit SRP54 [K03106; EC 3.6.5.4]
  ftsY (AAFQ93_05735): fused signal recognition particle receptor [K03110]
  yajC (AAFQ93_02555): preprotein translocase subunit YajC [K03210]
